FMN biosynthesis in Blastocystis hominis

Class: Cofactor biosynthesis. Proteins placed by automatic annotation (unreviewed entries).

Other members. Genes: GSBLH_T00004762001 (D8MAP0)
